Predicted complex EFCAB7-IQCE-TTC23
Organism: Homo sapiens
Complex Portal accession: CPX-18983

Components:
EFCAB7 (EF-hand calcium-binding domain-containing protein 7, UniProt A8K855)
TTC23 (Tetratricopeptide repeat protein 23, UniProt Q5W5X9)
IQCE (IQ domain-containing protein E, UniProt Q6IPM2)

hu.MAP: huMAP3_13751.1
Evidence: machine learning method evidence used in automatic assertion (ECO:0008004)